Central Metabolism in Aeromicrobium erythreum AR18
Subsystem of EMBL GEMs Aeromicrobium erythreum AR18, a genome-scale metabolic model of Aeromicrobium erythreum AR18. It holds 3 reactions and 3 genes.
The model file names no subsystems; reactions are grouped by the subsystem or pathway that their identifiers have in BiGG, VMH, KEGG or MetaCyc, so a group may be only a fragment of its pathway.

reaction | equation | compartment | EC | gene rule | PMID
GHBDHy: Gamma-hydroxybutyrate dehydrogenase (NADPH) | H+ + NADPH + Succinic semialdehyde <=> Gamma-hydroxybutyrate + NADP+ | cytosol | 1.1.1.-, 1.1.1. | WP_083516232.1 | -
IBTMr: Isobutyryl-CoA mutase | Butanoyl-CoA <=> Isobutyryl-CoA | cytosol | 5.4.99.13 | - | -
INS2D: Inositol 2-dehydrogenase | Myo-Inositol + NAD+ => H+ + NADH + 2-Inosose | cytosol | 1.1.1.18 | WP_083516426.1 or WP_083516427.1 | -